Glycolysis in Halorientalis IM1011

Genome GCF_001989615.1 (Euryarchaeota); 9 of 18 orthologous groups present.

- Pgi, Glucose-6-phosphate isomerase (COG0166; EC 5.3.1.9): BV210_RS11100 (WP_077206731.1, 439 aa)
- RbsK, 6-phosphofructokinase, ribokinase family (COG0524; EC 2.7.1.11): BV210_RS01300 (WP_077204897.1, 294 aa), BV210_RS06195 (WP_077205792.1, 323 aa), BV210_RS12385 (WP_077206939.1, 317 aa), BV210_RS18450 (WP_077208238.1, 404 aa)
- FbaB, Fructose bisphosphate aldolase, class IA (COG1830; EC 4.1.2.13): BV210_RS04645 (WP_077205513.1, 267 aa), BV210_RS16885 (WP_077207787.1, 272 aa)
- TpiA, Triosephosphate isomerase (COG0149; EC 5.3.1.1): BV210_RS00200 (WP_077204691.1, 215 aa)
- GapA, Glyceraldehyde-3-phosphate dehydrogenase (COG0057; EC 1.2.1.12): BV210_RS06795 (WP_077205904.1, 341 aa)
- Pgk, 3-phosphoglycerate kinase (COG0126; EC 2.7.2.3): BV210_RS14820 (WP_077207397.1, 397 aa)
- GpmI, Phosphoglycerate mutase, BPG-independent (COG0696; EC 5.4.2.12): BV210_RS12480 (WP_077206957.1, 508 aa)
- Eno, Enolase (COG0148; EC 4.2.1.11): BV210_RS01155 (WP_077204870.1, 400 aa)
- PykF, Pyruvate kinase (COG0469; EC 2.7.1.40): BV210_RS12375 (WP_077208055.1, 581 aa)
Not found in this genome: Glk (COG0837), Hxk (COG5026), OxdD (COG2140), PfkA (COG0205), Pfk2 (COG4809), Fba (COG0191), Fba1 (COG3588), GpmA (COG0588), ApgM (COG3635)
